Organism: Helianthus annuus
Source: MapMan bin assignment (PLAZA 5.0)

Phosphatidate (43):
HanXRQChr03g0065011, HanXRQChr04g0125061, HanXRQChr14g0448981, HanXRQChr14g0458991, HanXRQChr10g0290371, HanXRQChr12g0369551, HanXRQChr08g0220991, HanXRQChr15g0490751, HanXRQChr08g0234251, HanXRQChr08g0209131, HanXRQChr13g0390611, HanXRQChr14g0455271, HanXRQChr09g0268421, HanXRQChr07g0195511, HanXRQChr13g0414231, HanXRQChr13g0426601, HanXRQChr11g0335221, HanXRQChr15g0482551, HanXRQChr00c0117g0571721, HanXRQChr13g0390661, HanXRQChr15g0464011, HanXRQChr15g0465081, HanXRQChr10g0301051, HanXRQChr05g0136581, HanXRQChr10g0284681,
HanXRQChr03g0083251, HanXRQChr15g0488511, HanXRQChr05g0157231, HanXRQChr06g0172791, HanXRQChr01g0008361, HanXRQChr14g0426841, HanXRQChr10g0307931, HanXRQChr09g0258991, HanXRQChr16g0502281, HanXRQChr15g0493721, HanXRQChr11g0341091, HanXRQChr08g0236381, HanXRQChr05g0140541, HanXRQChr10g0284711, HanXRQChr16g0506631, HanXRQChr06g0169981, HanXRQChr10g0307111, HanXRQChr08g0211451

Diacylglycerol (13):
HanXRQChr11g0325181, HanXRQChr02g0049471, HanXRQChr16g0530661, HanXRQChr08g0213221, HanXRQChr14g0440521, HanXRQChr16g0530671, HanXRQChr16g0513061, HanXRQChr07g0190611, HanXRQChr17g0556661, HanXRQChr16g0529201, HanXRQChr13g0399571, HanXRQChr11g0350001, HanXRQChr13g0399561

Triacylglycerol (17):
HanXRQChr02g0032121, HanXRQChr02g0038881, HanXRQChr03g0060291, HanXRQChr05g0148961, HanXRQChr10g0312241, HanXRQChr10g0315001, HanXRQChr10g0319461, HanXRQChr12g0354301, HanXRQChr12g0354671, HanXRQChr14g0443761, HanXRQChr14g0443791, HanXRQChr14g0443801, HanXRQChr14g0443811, HanXRQChr14g0443821, HanXRQChr14g0443841, HanXRQChr14g0451881, HanXRQChr15g0489731

Phosphatidylethanolamine (27):
HanXRQChr02g0036491, HanXRQChr02g0036591, HanXRQChr02g0036871, HanXRQChr02g0040241, HanXRQChr02g0041141, HanXRQChr03g0065791, HanXRQChr03g0067211, HanXRQChr04g0101791, HanXRQChr04g0122151, HanXRQChr05g0131911, HanXRQChr05g0140591, HanXRQChr05g0144311, HanXRQChr06g0169291, HanXRQChr09g0242321, HanXRQChr09g0268531, HanXRQChr10g0286531, HanXRQChr10g0293251, HanXRQChr10g0309781, HanXRQChr11g0321311, HanXRQChr11g0337651, HanXRQChr11g0342141, HanXRQChr12g0359291, HanXRQChr13g0402341, HanXRQChr14g0453051, HanXRQChr15g0464641,
HanXRQChr16g0510961, HanXRQChr16g0523541

Phosphatidylcholine (20):
HanXRQChr01g0005511, HanXRQChr02g0036491, HanXRQChr02g0048801, HanXRQChr02g0058561, HanXRQChr03g0060721, HanXRQChr05g0153761, HanXRQChr05g0162451, HanXRQChr06g0179691, HanXRQChr08g0226441, HanXRQChr09g0238151, HanXRQChr09g0276361, HanXRQChr10g0278661, HanXRQChr11g0321311, HanXRQChr11g0342141, HanXRQChr13g0416721, HanXRQChr14g0433271, HanXRQChr14g0440111, HanXRQChr16g0500411, HanXRQChr16g0503511, HanXRQChr17g0533761

Phosphatidylserine (2):
HanXRQChr14g0459241, HanXRQChr17g0553131

Phosphatidylglycerol (18):
HanXRQChr03g0060611 HanXRQChr03g0093181 HanXRQChr04g0111121 HanXRQChr04g0123141 HanXRQChr05g0129141 HanXRQChr05g0159751 HanXRQChr06g0164491 HanXRQChr06g0169081 HanXRQChr08g0219381 HanXRQChr08g0233631 HanXRQChr12g0369761 HanXRQChr12g0370371 HanXRQChr12g0376991 HanXRQChr13g0387431 HanXRQChr14g0460821 HanXRQChr15g0467811 HanXRQChr15g0470081 HanXRQChr16g0516691

Cardiolipin (3):
HanXRQChr01g0004301, HanXRQChr05g0156291, HanXRQChr09g0269701

MapMan bin: Lipid metabolism > glycerolipid biosynthesis
Identifier: 5.2
Parent bin: Lipid metabolism
Child terms with annotated genes: Lipid metabolism > glycerolipid biosynthesis > phosphatidate (43); Lipid metabolism > glycerolipid biosynthesis > diacylglycerol (13); Lipid metabolism > glycerolipid biosynthesis > triacylglycerol (17); Lipid metabolism > glycerolipid biosynthesis > phosphatidylethanolamine (27); Lipid metabolism > glycerolipid biosynthesis > phosphatidylcholine (20); Lipid metabolism > glycerolipid biosynthesis > phosphatidylserine (2); Lipid metabolism > glycerolipid biosynthesis > phosphatidylglycerol (18); Lipid metabolism > glycerolipid biosynthesis > cardiolipin (3)
